A KEGG organism pathway
Organism: Paenibacillus aurantius (Prokaryotes > Bacteria > Bacilli > Paenibacillus)
Genes are placed on KEGG's reference pathway by orthology. The organism may not use every step.

[Reaction sequence 1]
(1) D-Glucose 1-phosphate => dTDP-glucose. dTTP + D-Glucose 1-phosphate <=> Diphosphate + dTDP-glucose (R02328, EC 2.7.7.24). Catalysed by glucose-1-phosphate thymidylyltransferase: MJA45_07585, MJA45_24925.
(2) dTDP-glucose => dTDP-4-oxo-6-deoxy-D-glucose. dTDP-glucose <=> dTDP-4-oxo-6-deoxy-D-glucose + H2O (R06513, EC 4.2.1.46). Catalysed by dTDP-glucose 4,6-dehydratase: rfbB (MJA45_07640), rfbB (MJA45_24915).
(3) dTDP-4-oxo-6-deoxy-D-glucose <=> dTDP-4-dehydro-beta-L-rhamnose (R06514, EC 5.1.3.13). Catalysed by dTDP-4-dehydrorhamnose 3,5-epimerase: rfbC (MJA45_07635), rfbC (MJA45_24920).
(4) dTDP-4-dehydro-beta-L-rhamnose => dTDP-L-rhamnose. dTDP-L-rhamnose + NADP+ <=> dTDP-4-dehydro-beta-L-rhamnose + NADPH + H+ (R02777, EC 1.1.1.133). Catalysed by dTDP-4-dehydrorhamnose reductase: rfbD (MJA45_07645), rfbD (MJA45_24910), MJA45_24000.

[Reaction sequence 2]
(1) GDP-mannose => GDP-4-dehydro-6-deoxy-D-mannose. GDP-mannose <=> GDP-4-dehydro-6-deoxy-D-mannose + H2O (R00888, EC 4.2.1.47). Catalysed by GDPmannose 4,6-dehydratase: gmd (MJA45_22850).
(2) GDP-4-dehydro-6-deoxy-D-mannose => GDP-4-dehydro-3,6-dideoxy-alpha-D-mannose. GDP-4-dehydro-6-deoxy-D-mannose + L-Glutamate <=> GDP-4-dehydro-3,6-dideoxy-alpha-D-mannose + 2-Oxoglutarate + Ammonia (R11409, EC 4.2.1.168). Catalysed by GDP-4-dehydro-6-deoxy-alpha-D-mannose 3-dehydratase: MJA45_22840.
(3) GDP-4-dehydro-3,6-dideoxy-alpha-D-mannose => GDP-beta-L-colitose. GDP-beta-L-colitose + NAD+ <=> GDP-4-dehydro-3,6-dideoxy-alpha-D-mannose + NADH + H+ (R10420, EC 1.1.1.356). Catalysed by GDP-L-colitose synthase: MJA45_22845. Alternatively: GDP-beta-L-colitose + NADP+ <=> GDP-4-dehydro-3,6-dideoxy-alpha-D-mannose + NADPH + H+ (R10421, EC 1.1.1.356). Catalysed by GDP-L-colitose synthase: MJA45_22845.

[Further reactions]
  UDP-N-acetyl-alpha-D-glucosamine => UDP-2-acetamido-4-dehydro-2,6-dideoxyglucose. UDP-N-acetyl-alpha-D-glucosamine <=> UDP-2-acetamido-4-dehydro-2,6-dideoxyglucose + H2O (R10266, EC 4.2.1.135). Catalysed by UDP-N-acetylglucosamine 4,6-dehydratase: MJA45_06595.
  UDP-glucose => UDP-glucuronate. UDP-glucose + H2O + 2 NAD+ <=> UDP-glucuronate + 2 NADH + 2 H+ (R00286, EC 1.1.1.22). Catalysed by UDPglucose 6-dehydrogenase: MJA45_07415.
  Sedoheptulose 7-phosphate <=> D-glycero-beta-D-manno-Heptose 7-phosphate (R05645, EC 5.3.1.28). Catalysed by D-sedoheptulose 7-phosphate isomerase: MJA45_15725.
  CDP-3,6-dideoxy-D-glucose <=> CDP-3,6-dideoxy-D-mannose (R04266, EC 5.1.3.10). Catalysed by CDP-paratose 2-epimerase: MJA45_07430.
  UDP-N-acetyl-2-amino-2-deoxy-D-glucuronate => UDP-2-acetamido-2-deoxy-alpha-D-ribo-hex-3-uluronate. UDP-N-acetyl-2-amino-2-deoxy-D-glucuronate + NAD+ <=> UDP-2-acetamido-2-deoxy-alpha-D-ribo-hex-3-uluronate + NADH + H+ (R10140, EC 1.1.1.335). Catalysed by UDP-N-acetyl-2-amino-2-deoxyglucuronate dehydrogenase: MJA45_02230, MJA45_04980, MJA45_15150.
  Sedoheptulose 7-phosphate <=> D-glycero-alpha-D-manno-Heptose 7-phosphate (R09769, EC 5.3.1.28). Catalysed by D-sedoheptulose 7-phosphate isomerase: MJA45_15725.
  UDP-N-acetyl-alpha-D-glucosamine <=> UDP-N-acetyl-D-mannosamine (R00420, EC 5.1.3.14). Catalysed by UDP-N-acetylglucosamine 2-epimerase (non-hydrolysing): wecB (MJA45_00250).
  D-Mannose 1-phosphate <=> GDP-mannose. GTP + D-Mannose 1-phosphate <=> Diphosphate + GDP-mannose (R00885, EC 2.7.7.13). Catalysed by mannose-1-phosphate guanylyltransferase / mannose-6-phosphate isomerase: MJA45_22880, MJA45_24905.
  N-Acetylneuraminate => N-Acetyl-D-mannosamine. N-Acetylneuraminate <=> N-Acetyl-D-mannosamine + Pyruvate (R01811, EC 4.1.3.3). Catalysed by N-acetylneuraminate lyase: MJA45_27630.
  D-Glucose 1-phosphate <=> UDP-glucose. UTP + D-Glucose 1-phosphate <=> Diphosphate + UDP-glucose (R00289, EC 2.7.7.9). Catalysed by UTP--glucose-1-phosphate uridylyltransferase: galU (MJA45_06600), galU (MJA45_11760), galU (MJA45_22800), galU (MJA45_24960), galU (MJA45_25060).
  N-Acetyl-alpha-D-glucosamine 1-phosphate => UDP-N-acetyl-alpha-D-glucosamine. UTP + N-Acetyl-alpha-D-glucosamine 1-phosphate <=> Diphosphate + UDP-N-acetyl-alpha-D-glucosamine (R00416, EC 2.7.7.23). Catalysed by bifunctional UDP-N-acetylglucosamine pyrophosphorylase / glucosamine-1-phosphate N-acetyltransferase: glmU (MJA45_00930).

[Compounds on the reference map, across all species]
UDP-glucose; UDP-N-acetyl-alpha-D-glucosamine; UDP-alpha-D-galactose; D-Fructose 6-phosphate; GDP-mannose; D-Glucose 1-phosphate; CMP-N-acetylneuraminate; UDP-glucuronate; UDP-N-acetyl-D-galactosamine; N-Acetylneuraminate; D-Mannose 6-phosphate; GDP-L-fucose; CDP-glucose; UDP-D-galacturonate; D-Mannose 1-phosphate; N-Acetyl-D-mannosamine; dTDP-4-dehydro-beta-L-rhamnose; dTDP-glucose; UDP-N-acetyl-D-mannosamine; CDP-4-dehydro-6-deoxy-D-glucose; GDP-4-dehydro-6-deoxy-D-mannose; CDP-abequose; UDP-L-iduronate; GDP-6-deoxy-D-talose; GDP-6-deoxy-D-mannose; dTDP-6-deoxy-beta-L-talose; dTDP-L-rhamnose; CDP-3,6-dideoxy-D-glucose; CDP-3,6-dideoxy-D-mannose; UDP-alpha-D-galactofuranose; dTDP-4-amino-4,6-dideoxy-D-glucose; CDP-4-dehydro-3,6-dideoxy-D-glucose; dTDP-4-amino-4,6-dideoxy-D-galactose; N-Acetyl-alpha-D-glucosamine 1-phosphate; UDP-N-acetyl-2-amino-2-deoxy-D-glucuronate; UDP-2-acetamido-4-dehydro-2,6-dideoxyglucose; UDP-2-acetamido-4-amino-2,4,6-trideoxy-alpha-D-glucose; dTDP-4-acetamido-4,6-dideoxy-D-glucose; UDP-N-acetyl-D-mannosaminouronate; dTDP-D-fucose; dTDP-4-oxo-6-deoxy-D-glucose; dTDP-3-oxo-6-deoxy-D-glucose; dTDP-3-amino-3,6-dideoxy-D-glucose; UDP-N-acetyl-D-galactosaminuronic acid; CDP-4-dehydro-3,6-dideoxy-D-glucose epimer; CDP-ascarylose; UDP-2,3-diacetamido-2,3-dideoxy-alpha-D-glucuronate; UDP-2,3-diacetamido-2,3-dideoxy-alpha-D-mannuronate; UDP-2-acetamido-2,6-dideoxy-beta-L-arabino-hexos-4-ulose; dTDP-3-amino-3,6-dideoxy-alpha-D-galactopyranose; dTDP-3-dehydro-6-deoxy-alpha-D-galactopyranose; UDP-4-amino-4,6-dideoxy-N-acetyl-beta-L-altrosamine; UDP-2,4-bis(acetamido)-2,4,6-trideoxy-beta-L-altropyranose; 2,4-Bis(acetamido)-2,4,6-trideoxy-beta-L-altropyranose; Pseudaminic acid; CMP-pseudaminic acid; dTDP-3-acetamido-3,6-dideoxy-alpha-D-galactopyranose; UDP-2-acetamido-3-amino-2,3-dideoxy-alpha-D-glucuronate; UDP-2-acetamido-2-deoxy-alpha-D-ribo-hex-3-uluronate; dTDP-4-acetamido-4,6-dideoxy-alpha-D-galactose; GDP-4-dehydro-3,6-dideoxy-alpha-D-mannose; GDP-beta-L-colitose; GDP-4-amino-4,6-dideoxy-alpha-D-mannose; GDP-4-acetamido-4,6-dideoxy-alpha-D-mannose; dTDP-alpha-D-fucofuranose; UDP-2-acetamido-2,6-dideoxy-beta-L-talose; UDP-2-acetamido-2,6-dideoxy-beta-L-lyxo-4-hexulose; UDP-N-acetyl-beta-L-fucosamine; UDP-2-acetamido-2-deoxy-alpha-D-galacturonamide; UDP-2,3-dideoxy-2-acetamido-3-acetamidino-alpha-D-mannuronic acid; UDP-2-acetamido-4-(D-alanylamino)-2,4,6-trideoxy-alpha-D-glucopyranose; UDP-2-acetamido-4-(D-alanylamino)-2,4,6-trideoxy-alpha-D-mannopyranose; 2-Acetamido-4-(D-alanylamino)-2,4,6-trideoxy-D-mannopyranose; 5-N-Acetyl-7-N-(D-alanyl)-legionaminic acid; CMP-5-N-acetyl-7-N-(D-alanyl)-legionaminic acid; UDP-2,4-diacetamido-2,4,6-trideoxy-beta-L-idose; UDP-2,4-diacetamido-2,4,6-trideoxy-beta-L-gulose; 2,4-Diacetamido-2,4,6-trideoxy-beta-L-gulose; 5,7-Diacetamido-3,5,7,9-tetradeoxy-L-glycero-D-galacto-non-2-ulosonic acid; CMP-5,7-diacetamido-3,5,7,9-tetradeoxy-L-glycero-D-galacto-non-2-ulosonic acid; dTDP-3-acetamido-3,6-dideoxy-alpha-D-glucose; UDP-2-acetamido-2,6-dideoxy-beta-L-mannose; UDP-2-acetamido-2,6-dideoxy-beta-L-glucose; UDP-2-acetamido-2,6-dideoxy-alpha-D-galactose; UDP-2-acetamido-2,6-dideoxy-alpha-D-glucose; UDP-2,6-dideoxy-2-acetamidino-beta-L-galactose; UDP-4-amino-4,6-dideoxy-N-acetyl-beta-L-idosamine; GDP-N-formyl-alpha-D-perosamine; UDP-2-acetamido-4-amino-2,4,6-trideoxy-D-galactose; UDP-2-acetamido-2-deoxy-L-altruronic acid

Name of this pathway: O-Antigen nucleotide sugar biosynthesis - Paenibacillus aurantius
KEGG pathway paun00541
Class: Metabolism > Glycan biosynthesis and metabolism

The O-antigen is a repetitive glycan polymer with a repeat unit of two to six sugar residues, and comprises the outermost and immunogenic domain of the lipopolysaccharide (map00540). Most of the sugar residues are derived from nucleotide sugars and the genes for their biosynthesis seem to be well conserved among Gram-negative bacterial species. They include UDP-sugars synthesized from Glc-1P via UDP-Glc or from GlcNAc-1P via UDP-GlcNAc, GDP-sugars synthesized from Fru-6P via GDP-Man, and dTDP-sugars and CDP-sugars synthesized from Glc-1P via dTDP-Glc and CDP-Glc, respectively. CMP-sugars are also synthesized from UDP-GlcNAc. The O-antigen nucleotide sugar biosynthesis genes often form gene clusters with glycosyltransferase genes and other processing genes such as for translocation and polymerization.

[Modules complete in this genome]
  dTDP-L-Rha biosynthesis, Glc-1P => dTDP-L-Rha (M00793)
  GDP-L-Col biosynthesis, GDP-Man => GDP-L-Col (M01017)

[Related pathways]
  Amino sugar and nucleotide sugar metabolism
